# LOC105059546 targets

Organism: Elaeis guineensis
Source: PlantRegMap
Method: promoter scan with the factor's binding motif, no further support

Genes with the motif in their promoter (568):
LOC105043827, LOC105036768, LOC105040212, LOC105054946, LOC105054456, LOC105039889, LOC105051665, LOC105051928, TRNAV-AAC, LOC105044088, LOC105060082, LOC105053092, LOC105035698, LOC105033564, LOC105043213, LOC105042662, LOC105060618, TRNAQ-UUG, LOC105054012, LOC105060238, LOC105052114, LOC105059472, LOC105040527, LOC105042127, LOC105050777,
LOC105060027, LOC105055236, LOC105043970, LOC105043377, LOC105047653, LOC105040441, LOC105059895, LOC105033172, LOC105054938, LOC105040705, LOC105049243, LOC105057961, LOC105042916, LOC105060693, LOC105057174, LOC105054668, LOC105057525, LOC105050439, LOC105047873, LOC105040561, LOC105042564, LOC105047510, LOC105053244, LOC105039914, LOC105047718,
LOC105055223, LOC105047162, LOC105039295, LOC105054546, LOC105047112, LOC105057053, LOC105060550, LOC105045891, LOC105057061, LOC105059516, LOC105048028, TRNAP-AGG, LOC105061112, LOC105041377, LOC105035372, LOC105050889, LOC105033532, LOC105049512, LOC105043271, LOC105051838, LOC105058881, LOC105034926, LOC105046240, LOC105054108, LOC105048300,
LOC105038585, LOC105046640, LOC105044048, LOC105034256, LOC105054198, LOC105044799, LOC105050884, LOC105054048, TRNAI-AAU, LOC105054602, LOC105036159, LOC105057274, atpF, LOC105036650, LOC105042265, LOC105046916, LOC105050633, LOC105048003, LOC105042764, LOC105050166, LOC105046407, LOC105038637, LOC105060071, LOC105042545, LOC105055409,
LOC105059637, LOC105034166, LOC105050933, LOC105058885, LOC105041069, LOC105053230, LOC105033422, LOC105033752, LOC105059671, LOC105055964, LOC105052219, LOC105051911, LOC105049827, LOC105038204, LOC105034994, LOC105033439, LOC105044164, LOC105042670, LOC105054128, LOC105048148, LOC105034970, LOC105049027, LOC105050024, LOC105038900, LOC105036460,
LOC105033919, LOC105061223, LOC105048763, LOC105042977, LOC105049978, LOC105045235, LOC105042914, LOC105035620, LOC105038913, LOC105054393, LOC105034904, LOC105045277, LOC105048248, LOC105035633, LOC105051033, LOC105047301, LOC105044724, LOC105057688, LOC105057117, LOC105061199, LOC105038221, LOC105061148, LOC105041832, LOC105042648, LOC105035104,
LOC105044756, LOC105044011, LOC105034465, LOC105056914, LOC105037011, LOC105054423, LOC105048777, LOC105046011, LOC105035290, LOC105044243, LOC105040584, LOC105050242, LOC105035352, LOC105041652, LOC105041996, TRNAR-ACG, LOC105044445, LOC105046234, LOC105034853, LOC105040087, LOC105036626, LOC105033756, LOC105056559, LOC105033690, LOC105050618,
LOC105040759, LOC105052909, LOC105032819, LOC105060132, LOC105044402, LOC105050161, LOC105047288, LOC105052561, LOC105059821, LOC105041097, LOC105040505, LOC105044880, LOC105054056, LOC105058046, LOC105052705, LOC105052382, LOC105040716, LOC105032221, LOC105045464, LOC105051247, LOC105042259, LOC105058997, LOC105041836, LOC105035300, LOC105045962,
LOC105038776, LOC105059968, LOC105056006, LOC105032512, LOC105046672, LOC105046137, LOC105054616, LOC105060791, LOC105051329, LOC105044938, LOC105053497, LOC105034646, LOC105048827, LOC105043974, LOC105040083, LOC105037549, LOC105049937, LOC105035537, LOC105060900, LOC105053026, LOC105050479, LOC105043633, LOC105060831, LOC105052247, LOC105039652,
LOC105039536, LOC105060536, LOC105050808, LOC105058606, LOC105050008, LOC105032952, LOC105035966, LOC105044175, LOC105057242, LOC105055162, LOC105036412, LOC105046900, LOC105036693, LOC105055488, LOC105042861, LOC105056354, LOC105047194, LOC105057716, LOC105060629, LOC105055031, LOC105055943, LOC105052959, LOC105034265, LOC105052048, LOC105048426,
LOC105041514, LOC105052556, LOC105042464, LOC105051101, LOC105056321, LOC105053531, LOC105061401, LOC105057604, LOC105058468, LOC105054253, LOC105043990, LOC105056778, LOC105048151, LOC105051317, LOC105057498, LOC105055816, LOC105057316, LOC105042751, LOC105039377, LOC105056316, LOC105060987, LOC105037371, LOC105038738, LOC105052307, LOC105059625,
LOC105055782, LOC105053212, LOC105044033, LOC105046703, LOC105057465, LOC105053363, LOC105045912, LOC105056533, LOC105061252, LOC105053517, LOC105050840, LOC105049919, LOC105050543, LOC105040526, LOC105037863, LOC105041694, LOC105035094, LOC105043965, LOC105050284, LOC105060261, LOC105058549, LOC105039557, LOC105056701, LOC105048073, LOC105045477,
LOC105033277, LOC105041688, LOC105055706, LOC105039444, LOC105046243, LOC105048817, LOC105051079, LOC105057313, LOC105058699, trnE-UUC, LOC105058081, LOC105051027, LOC105052968, LOC105033350, LOC105055996, LOC105033576, LOC105042696, LOC105055144, LOC105060903, LOC105047118, LOC105051071, LOC105035924, LOC105037890, LOC105059196, LOC105055999,
LOC105059335, LOC105060167, LOC105048942, LOC105034903, LOC105039955, rps2, LOC105048020, LOC105050951, LOC105058489, LOC105061349, LOC105038595, LOC105048411, LOC105057761, LOC105059564, LOC105054049, LOC105050654, LOC105047569, LOC105046744, LOC105058614, LOC105032230, LOC105032488, LOC105052475, LOC105051729, LOC105056777, LOC105056983,
LOC105034888, LOC105054302, LOC105049383, LOC105041914, LOC105059851, LOC105061090, LOC105038211, LOC105056611, LOC105044493, LOC105044482, LOC105048589, LOC105045233, LOC105045679, LOC105037277, LOC105045180, LOC105055096, LOC105060702, LOC105048925, LOC105032156, LOC105059115, LOC105059960, LOC105057861, LOC105048339, LOC105059655, LOC105059797,
LOC105046895, LOC105058325, LOC105051680, LOC105056190, LOC105054381, LOC105054639, LOC105032982, LOC105052419, LOC105044230, LOC105034357, LOC105053181, LOC105056069, LOC105034331, LOC105037477, LOC105060013, LOC105039394, LOC105050382, LOC105051561, LOC105046272, LOC105052375, LOC105040435, LOC105047494, LOC105049046, LOC105048288, LOC105033948,
LOC105045683, LOC105032098, LOC105034551, LOC105058535, LOC105040341, LOC105060466, LOC105044209, LOC105055262, LOC105045219, LOC105039458, LOC105045124, LOC105046235, LOC105035004, LOC105041374, LOC105043088, LOC105033170, LOC105038856, LOC105047986, LOC105055126, LOC105036172, LOC105059719, LOC105059464, LOC105042011, LOC105039049, LOC105046369,
LOC105037684, LOC105052800, LOC105053878, LOC105046535, LOC105060546, LOC105060514, LOC105039360, LOC105047705, LOC105034738, LOC105049969, LOC105059254, LOC105046559, LOC105040702, LOC105043239, LOC105040085, LOC105050751, LOC105059945, LOC105034189, LOC105043315, LOC105043737, LOC105041372, LOC105032873, LOC105032217, LOC105053360, LOC105046148,
LOC105046050, LOC105035311, LOC105047051, LOC105052422, LOC105034954, LOC105045462, LOC105035083, LOC105050649, LOC105043623, LOC105042834, LOC105037702, LOC105054516, LOC105044639, LOC105052512, LOC105036292, LOC105050125, LOC105054528, LOC105049358, LOC105034254, LOC105060635, LOC105036341, LOC105050745, LOC105061084, LOC105047685, LOC105048564,
LOC105054749, LOC105033790, LOC105052537, LOC105050209, LOC105061153, LOC105046448, LOC105042841, LOC105032386, LOC105048044, LOC105051599, LOC105044070, LOC105033802, LOC105061525, LOC105049871, LOC105040517, LOC105053885, LOC105034381, LOC105049661, LOC105042275, LOC105041962, LOC105053087, LOC105033233, LOC105051549, LOC105051730, LOC105060010,
LOC105056913, LOC105059646, LOC105042468, LOC105048490, LOC105044670, LOC105032009, LOC105051223, LOC105053650, LOC105039960, LOC105040492, LOC105038758, LOC105048537, LOC105043219, LOC105037726, LOC105053603, LOC105045575, LOC105058783, LOC105036451, LOC105061537, LOC105053262, LOC105061082, LOC105061128, LOC105045307, TRNAH-GUG, LOC105052775,
LOC105048057, LOC105036147, LOC105056105, LOC105032853, LOC105049282, LOC105047975, LOC105047487, LOC105051748, LOC105048800, LOC105048648, LOC105056887, LOC105041160, LOC105040624, LOC105034405, LOC105042717, LOC105055119, LOC105037336, LOC105054674, LOC105042940, LOC105047033, LOC105041113, LOC105058899, LOC105049139, LOC105054630, LOC105047266,
LOC105048797, LOC105033055, LOC105049326, LOC105042561, LOC105052786, LOC105051848, LOC105060835, LOC105039670, LOC105057114, LOC105043309, LOC105047297, LOC105039779, LOC105033036, LOC105060037, LOC105052488, LOC105035655, LOC105052630, LOC105036666

Product: protein CCA1
